Organism: Acinetobacter tjernbergiae DSM 14971 = CIP 107465. Proteins placed by automatic annotation (unreviewed entries).

Sub-pathway: (S)-malate from isocitrate
Step 2 of 2: malate synthase (EC 2.3.3.9). Genes: glcB (F990_01417, V2V501)
  glyoxylate + acetyl-CoA + H2O = (S)-malate + CoA + H(+) [RHEA:18181]

Pathway: glyoxylate cycle (carbohydrate metabolism) in Acinetobacter tjernbergiae DSM 14971 = CIP 107465.
